Model Exported from COBRA Toolbox (emilpaulitz/PCM): starch synthesis
Organism: Adiantum capillus-veneris
4 reactions and 9 genes.

- Adenosine 5-triphosphate + H+, proton + Glucose 1-phosphate -> Diphosphate, Pyrophosphate + ADP-Glucose in the chloroplast. G1P adenylyltransferase (EC 2.7.7.27), encoded by (At1g05610 and At1g27680) or (At1g05610 and At2g21590) or (At1g05610 and At4g39210) or (At1g05610 and At5g19220) or (At1g27680 and (lcl_JABFUD020000009.1_prot_KAI5075354.1_367 or lcl_JABFUD020000009.1_prot_KAI5075850.1_368 or lcl_JABFUD020000013.1_prot_KAI5071502.1_814)) or (At2g21590 and (lcl_JABFUD020000009.1_prot_KAI5075354.1_367 or lcl_JABFUD020000009.1_prot_KAI5075850.1_368 or lcl_JABFUD020000013.1_prot_KAI5071502.1_814)) or (At4g39210 and (lcl_JABFUD020000009.1_prot_KAI5075354.1_367 or lcl_JABFUD020000009.1_prot_KAI5075850.1_368 or lcl_JABFUD020000013.1_prot_KAI5071502.1_814)) or (At5g19220 and (lcl_JABFUD020000009.1_prot_KAI5075354.1_367 or lcl_JABFUD020000009.1_prot_KAI5075850.1_368 or lcl_JABFUD020000013.1_prot_KAI5071502.1_814)). KEGG R00948.
- H2O, water + ADP-Glucose -> Adenosine 5-diphosphate + H+, proton + Starch, X+1 glucose units in the chloroplast. starch synthase (EC 2.4.1.21), encoded by SS3. KEGG R06049.
- ADP-Glucose + Starch, X+1 glucose units -> Adenosine 5-diphosphate + H+, proton + Starch, X+2 glucose units in the chloroplast. starch synthase (EC 2.4.1.21), encoded by SS3. KEGG R06049.
- ADP-Glucose + Starch, X+2 glucose units -> Adenosine 5-diphosphate + H+, proton + Starch, X+3 glucose units in the chloroplast. starch synthase (EC 2.4.1.21), encoded by SS3. KEGG R06049.

Genes: At1g05610, At1g27680, At2g21590, At4g39210, At5g19220, lcl_JABFUD020000009.1_prot_KAI5075354.1_367, lcl_JABFUD020000009.1_prot_KAI5075850.1_368, lcl_JABFUD020000013.1_prot_KAI5071502.1_814, SS3